Organism: Microvirga guangxiensis. Proteins placed by automatic annotation (unreviewed entries).

Sub-pathway: heme A from heme O
Step 1 of 1: heme a synthase (EC 1.17.99.9). Genes: ctaA (SAMN02927923_02336, A0A1G5IVE2)
  Fe(II)-heme o + 2 A + H2O = Fe(II)-heme a + 2 AH2 [RHEA:63388]

Pathway: heme A biosynthesis (porphyrin-containing compound metabolism) in Microvirga guangxiensis.
